Fatty acid and lipid metabolism

Organism: Daucus carota
Source: Plant Reactome R-DCA-3906998; GO: lipid metabolic process (GO:0006629)

Inferred computationally, by protein orthology, from the curated rice pathway; names of forms and residue numbers follow that pathway's proteins.

Part of: Metabolism and regulation
Sub-pathways:
- Choline biosynthesis I (followed by: Choline biosynthesis III)
- Choline biosynthesis III
- Acyl-CoA synthetase pathway
- Cholesterol biosynthesis I
- Cholesterol biosynthesis II (via 24,25-dihydrolanosterol)
- Cholesterol biosynthesis III (via desmosterol)
- Glycolipid desaturation
- Lipid-A-precursor biosynthesis
- Cardiolipin biosynthesis
- Phospholipid biosynthesis I
- Sphingolipid metabolism

Genes (sub-pathways included) (95): DCAR_005189, DCAR_022588, LOC108192376, LOC108192445, LOC108192971, LOC108193493, LOC108193658, LOC108195103, LOC108195378, LOC108195831, LOC108195981, LOC108196408, LOC108197017, LOC108197019, LOC108197230, LOC108197234, LOC108197256, LOC108197419, LOC108197437, LOC108197723, LOC108197984, LOC108198633, LOC108199281, LOC108199375, LOC108199873, LOC108200101, LOC108200316, LOC108200328, LOC108200667, LOC108200958, LOC108202677, LOC108202733, LOC108204656, LOC108204910, LOC108205221, LOC108206447, LOC108206807, LOC108206900, LOC108206957, LOC108208949, LOC108209329, LOC108209779, LOC108210288, LOC108210458, LOC108210933, LOC108211018, LOC108211435, LOC108211776, LOC108211861, LOC108214352, LOC108214541, LOC108215846, LOC108215891, LOC108216009, LOC108216041, LOC108216258, LOC108217440, LOC108217716, LOC108217938, LOC108218481, LOC108218482, LOC108218638, LOC108218742, LOC108218743, LOC108218812, LOC108219013, LOC108219326, LOC108219473, LOC108219589, LOC108219754, LOC108220232, LOC108220243, LOC108220288, LOC108220488, LOC108220600, LOC108220695, LOC108222165, LOC108222858, LOC108223155, LOC108223364, LOC108223403, LOC108223649, LOC108223766, LOC108223875, LOC108224006, LOC108224855, LOC108225170, LOC108225347, LOC108226527, LOC108226875, LOC108227557, LOC108227564, LOC108227781, LOC108227782, LOC108228062